54006.4 (emmamglass/ProbioticsAndWomensHealth): Selenocompound metabolism
Organism: Aedoeadaptatus ivorii
6 reactions and 15 genes.
The model file names no subsystems; reactions are grouped by the subsystem or pathway that their identifiers have in BiGG, VMH, KEGG or MetaCyc, so a group may be only a fragment of its pathway.
The model names genes by KEGG entries, such as rpc:RPC_4017. These are probably homologs, not this organism's own genes.

reaction | equation | compartment | EC | gene rule | PMID
rxn23129_c: ATP:selenate adenylyltransferase | Selenate + ATP ⇌ PPi + Adenylylselenate | cytosol | 2.7.7.4 | rpc:RPC_4017 or gbm:Gbem_1629 or nmv:NITMOv2_0338 or chry:CEY12_04180 or pmob:HG718_01310 or brk:CWS35_01960 or palh:B1H58_11565 | -
rxn32752_c: Hydrogen selenide:NADP+ oxidoreductase | Selenite + 3 NADPH + 4 H+ ⇌ Selenide + 3 H2O + 3 NADP | cytosol | 1.8.1.-, 1.8.1.9 | emt:CPZ25_015905 or piv:NCTC13079_01202 | -
rxn27531_c: Selenide,Water Dikinase | H2O + ATP + Selenide ⇌ AMP + Selenophosphate + Phosphate + H+ | cytosol | 2.7.9.3 | piv:NCTC13079_00362 | -
rxn35492_c: Selenocysteine synthase | L-Seryl-tRNA(Sec) + Selenophosphate ⇌ L-Selenocysteinyl-tRNA(Sec) + Phosphate + 2 H+ | cytosol | 2.9.1.1 | piv:NCTC13079_00350 | -
rxn16213_c: methaneselenol:NADP+ oxidoreductase | Methylselenic acid + 2 NADPH + 3 H+ ⇌ Methaneselenol + 2 H2O + 2 NADP | cytosol | 1.8.1.9 | emt:CPZ25_015905 or piv:NCTC13079_01202 | -
rxn16206_c: 5-methyltetrahydropteroyltri-L-glutamate:L-selenohomocysteine Se-methyltransferase | 5-Methyltetrahydropteroyltri-L-glutamate + Selenohomocysteine ⇌ Tetrahydropteroyltri-L-glutamate + Selenomethionine | cytosol | 2.1.1.13, 2.1.1.14 | eel:EUBELI_01383 or piv:NCTC13079_01326 or daa:AKL17_2636 or piv:NCTC13079_01095 | -